Pentose phosphate pathway in Loktanella cinnabarina LL 001
Subsystem of EMBL GEMs Loktanella cinnabarina LL 001, a genome-scale metabolic model of Loktanella cinnabarina LL 001. It holds 14 reactions and 15 genes.
The model file names no subsystems; reactions are grouped by the subsystem or pathway that their identifiers have in BiGG, VMH, KEGG or MetaCyc, so a group may be only a fragment of its pathway.

reaction | equation | compartment | EC | gene rule | PMID
FBA3: Sedoheptulose 1,7-bisphosphate D-glyceraldehyde-3-phosphate-lyase | Sedoheptulose 1,7-bisphosphate <-> Dihydroxyacetone phosphate + D-Erythrose 4-phosphate | cytosol | 4.1.2.13 | WP_021694825.1 | -
TALA: Transaldolase | Glyceraldehyde 3-phosphate + Sedoheptulose 7-phosphate <-> D-Erythrose 4-phosphate + D-Fructose 6-phosphate | cytosol | 2.2.1.2 | WP_021693380.1 or WP_045319944.1 | -
TKT2: Transketolase | D-Erythrose 4-phosphate + D-Xylulose 5-phosphate <-> D-Fructose 6-phosphate + Glyceraldehyde 3-phosphate | cytosol | 2.2.1.1 | WP_021693488.1 or (WP_021695465.1 and WP_021695466.1) | -
TKT1: Transketolase | Alpha-D-Ribose 5-phosphate + D-Xylulose 5-phosphate <-> Glyceraldehyde 3-phosphate + Sedoheptulose 7-phosphate | cytosol | 2.2.1.1 | WP_021693488.1 or (WP_021695465.1 and WP_021695466.1) | -
G6PDH2r: Glucose 6-phosphate dehydrogenase | D-Glucose 6-phosphate + NADP+ <-> 6-phospho-D-glucono-1,5-lactone + H+ + NADPH | cytosol | 1.1.1.49 | WP_021693112.1 | -
PGL: 6-phosphogluconolactonase | 6-phospho-D-glucono-1,5-lactone + H2O -> 6-Phospho-D-gluconate + H+ | cytosol | 3.1.1.31 | WP_021693113.1 | -
EDD: 6-phosphogluconate dehydratase | 6-Phospho-D-gluconate -> 2-Dehydro-3-deoxy-D-gluconate 6-phosphate + H2O | cytosol | 4.2.1.12 | WP_021695005.1 | -
EDA: 2-dehydro-3-deoxy-phosphogluconate aldolase | 2-Dehydro-3-deoxy-D-gluconate 6-phosphate -> Glyceraldehyde 3-phosphate + Pyruvate | cytosol | 4.1.2.55 | WP_021695007.1 | -
GND: Phosphogluconate dehydrogenase | 6-Phospho-D-gluconate + NADP+ -> CO2 + NADPH + D-Ribulose 5-phosphate | cytosol | 1.1.1.44 | WP_021695114.1 | -
RPE: Ribulose 5-phosphate 3-epimerase | D-Ribulose 5-phosphate <-> D-Xylulose 5-phosphate | cytosol | 5.1.3.1 | WP_021693138.1 | -
RPI: Ribose-5-phosphate isomerase | Alpha-D-Ribose 5-phosphate <-> D-Ribulose 5-phosphate | cytosol | 5.3.1.6 | WP_021692213.1 or WP_021694830.1 | -
G6PI: Glucose 6 phosphate isomerase | D-Glucose 6-phosphate <-> Beta D glucose 6 phosphate | cytosol | 5.3.1.9 | - | -
G6PBDH: Beta-D-Glucose-6-phosphate NADP+ 1-oxoreductase | NADP+ + Beta D glucose 6 phosphate -> 6-phospho-D-glucono-1,5-lactone + H+ + NADPH | cytosol | 1.1.1.49 | WP_021693112.1 | -
SBP: Sedoheptulose-bisphosphatase | H2O + Sedoheptulose 1,7-bisphosphate -> Phosphate + Sedoheptulose 7-phosphate | cytosol | 3.1.3.37 | WP_081698599.1 | -